Glycine biosynthesis in Komagataeibacter swingsii

Class: Amino-acid biosynthesis. Proteins placed by automatic annotation (unreviewed entries).

Sub-pathway: glycine from L-serine
Step 1 of 1: glycine hydroxymethyltransferase (EC 2.1.2.1). Genes: glyA (CFR76_03675, A0A2V4S5S0)
  (6R)-5,10-methylene-5,6,7,8-tetrahydrofolate + glycine + H2O = (6S)-5,6,7,8-tetrahydrofolate + L-serine [RHEA:15481]
